A KEGG organism pathway
Organism: Microbulbifer agarilyticus (Prokaryotes > Bacteria > other Gammaproteobacteria > Microbulbifer)
The steps and any description are KEGG's general ones. This genome's genes are matched to them by orthology.
Only part of this genome's gene assignments is listed here.

Genes:
* Mag101_12150: 16S ribosomal RNA [K01977]
* rrf (Mag101_12130): 5S ribosomal RNA [K01985]
* Mag101_14935: 50S ribosomal protein L11 [K02867]
* Mag101_14815: 50S ribosomal protein L16 [K02878]
* Mag101_04545: 50S ribosomal protein L25/general stress protein Ctc [K02897]
* Mag101_17050: 50S ribosomal protein L31 [K02909]
* Mag101_17200: 50S ribosomal protein L33 [K02913]
* Mag101_14920: 50S ribosomal protein L7/L12 [K02935]
* Mag101_01705: 50S ribosomal protein L9 [K02939]
* Mag101_14735: 30S ribosomal protein S11 [K02948]
* Mag101_04020: 30S ribosomal protein S15 [K02956]
* Mag101_10755: 30S ribosomal protein S16 [K02959]
* Mag101_01695: 30S ribosomal protein S18 [K02963]
* Mag101_14780: 30S ribosomal protein S8 [K02994]

Name of this pathway: Ribosome - Microbulbifer agarilyticus
KEGG pathway maga03010
Class: Genetic Information Processing > Translation
